Dimethylallyl diphosphate biosynthesis in Drosophila yakuba

Class: Isoprenoid biosynthesis. Proteins placed by automatic annotation (unreviewed entries).

Sub-pathway: dimethylallyl diphosphate from isopentenyl diphosphate
Step 1 of 1: isopentenyl-diphosphate Delta-isomerase (EC 5.3.3.2). Genes: Dyak\GE25722 (Dyak_GE25722, B4PQD6)
  isopentenyl diphosphate = dimethylallyl diphosphate [RHEA:23284]
